Organism: Pseudomonas jilinensis. Proteins placed by automatic annotation (unreviewed entries).

Sub-pathway: protein N(6)-(lipoyl)lysine from octanoyl-[acyl-carrier-protein]
Step 1 of 2: lipoyl(octanoyl) transferase (EC 2.3.1.181). Genes: lipB (C2846_01300, A0A396S1Y3)
  octanoyl-[ACP] + L-lysyl-[protein] = N(6)-octanoyl-L-lysyl-[protein] + holo-[ACP] + H(+) [RHEA:17665]
Step 2 of 2: lipoyl synthase (EC 2.8.1.8). Genes: lipA (C2846_01305, A0A396S2D8)
  [[Fe-S] cluster scaffold protein carrying a second [4Fe-4S](2+) cluster] + N(6)-octanoyl-L-lysyl-[protein] + 2 oxidized [2Fe-2S]-[ferredoxin] + 2 S-adenosyl-L-methionine + 4 H(+) = [[Fe-S] cluster scaffold protein] + N(6)-[(R)-dihydrolipoyl]-L-lysyl-[protein] + 4 Fe(3+) + 2 hydrogen sulfide + 2 5'-deoxyadenosine + 2 L-methionine + 2 reduced [2Fe-2S]-[ferredoxin] [RHEA:16585]

Pathway: protein lipoylation via endogenous pathway (protein modification) in Pseudomonas jilinensis.
